Organism: Thermocoleostomius sinensis A174, genome GCF_026802175.1 (Cyanobacteriota); 11 of 12 orthologous groups of one pathway present.

- ArgA, N-acetylglutamate synthase (COG1246; EC 2.3.1.1): OXH18_RS16000 (WP_268608099.1, 167 aa), OXH18_RS18420 (WP_268613211.1, 121 aa), OXH18_RS24945 (WP_268610259.1, 161 aa), OXH18_RS25115 (WP_268610296.1, 180 aa)
- ArgJ, Glutamate N-acetyltransferase (ornithine transacetylase) (COG1364; EC 2.3.1.1;EC 2.3.1.35): OXH18_RS02890 (WP_268610918.1, 413 aa)
- ArgB, N-acetylglutamate kinase (COG0548; EC 2.7.2.8): OXH18_RS04875 (WP_268611287.1, 297 aa)
- ArgC, N-acetyl-gamma-glutamylphosphate reductase (COG0002; EC 1.2.1.38): OXH18_RS10965 (WP_268612822.1, 352 aa)
- ArgD, Acetylornithine aminotransferase (COG4992; EC 2.6.1.11;EC 2.6.1.17): OXH18_RS04800 (WP_315874626.1, 421 aa)
- ArgE, Acetylornithine deacetylase (COG0624; EC 3.5.1.16): OXH18_RS20715 (WP_268609362.1, 416 aa)
- CarA, Carbamoylphosphate synthase small subunit (COG0505; EC 6.3.5.5): OXH18_RS16910 (WP_268608277.1, 390 aa)
- CarB, Carbamoylphosphate synthase large subunit (COG0458; EC 6.3.5.5): OXH18_RS11290 (WP_268612884.1, 1094 aa), OXH18_RS16580 (WP_268608217.1, 425 aa)
- ArgF, Ornithine carbamoyltransferase (COG0078; EC 2.1.3.3): OXH18_RS07500 (WP_268611868.1, 310 aa)
- ArgG, Argininosuccinate synthase (COG0137; EC 6.3.4.5): OXH18_RS02715 (WP_268610886.1, 420 aa)
- ArgH, Argininosuccinate lyase (COG0165; EC 4.3.2.1): OXH18_RS24105 (WP_268610076.1, 466 aa)
Not found in this genome: ArgD (COG0160)

Pathway or system: Arginine biosynthesis.
